Mannose type O-glycan biosynthesis - Candidozyma auris
KEGG pathway caur00515
Organism: Candidozyma auris (Eukaryotes > Fungi > Ascomycetes > Pichiomycetes)
Genes are placed on KEGG's reference pathway by orthology. The organism may not use every step.
Class: Metabolism > Glycan biosynthesis and metabolism

Reactions:
Dolichyl phosphate D-mannose + [Protein]-L-serine => (Man)1 (Ser/Thr)1. Dolichyl phosphate D-mannose + [Protein]-L-serine <=> Dolichyl phosphate + G13027 (R07620, EC 2.4.1.109). Catalysed by dolichyl-phosphate-mannose-protein mannosyltransferase: CJI96_0000718, CJI96_0002226, CJI96_0003060, CJI96_0003071, CJI96_0003417.
